Organism: Domibacillus iocasae. Proteins placed by automatic annotation (unreviewed entries).

Member: N-acetylglucosaminyldiphosphoundecaprenol N-acetyl-beta-D-mannosaminyltransferase (EC 2.4.1.187). Genes: BA724_06600 (A0A1E7DPB3)
  UDP-N-acetyl-alpha-D-mannosamine + N-acetyl-alpha-D-glucosaminyl-di-trans,octa-cis-undecaprenyl diphosphate = N-acetyl-beta-D-mannosaminyl-(1->4)-N-acetyl-alpha-D-glucosaminyl di-trans,octa-cis-undecaprenyl diphosphate + UDP + H(+) [RHEA:16053]

Pathway: teichoic acid biosynthesis (cell wall biogenesis) in Domibacillus iocasae.
